MapMan bin: Protein homeostasis > ubiquitin-proteasome system > ubiquitin-fold protein deconjugation > RUB deconjugation > COP9 signalosome complex
Species: Trochodendron aralioides
Database: MapMan bin assignment (PLAZA 5.0)
Identifier: 19.2.3.3.1
Parent bin: Protein homeostasis > ubiquitin-proteasome system > ubiquitin-fold protein deconjugation > RUB deconjugation
Child terms with annotated genes: Protein homeostasis > ubiquitin-proteasome system > ubiquitin-fold protein deconjugation > RUB deconjugation > COP9 signalosome complex > component CSN1 (2); Protein homeostasis > ubiquitin-proteasome system > ubiquitin-fold protein deconjugation > RUB deconjugation > COP9 signalosome complex > component CSN2 (1); Protein homeostasis > ubiquitin-proteasome system > ubiquitin-fold protein deconjugation > RUB deconjugation > COP9 signalosome complex > component CSN3 (1); Protein homeostasis > ubiquitin-proteasome system > ubiquitin-fold protein deconjugation > RUB deconjugation > COP9 signalosome complex > component CSN4 (1); Protein homeostasis > ubiquitin-proteasome system > ubiquitin-fold protein deconjugation > RUB deconjugation > COP9 signalosome complex > component CSN5 (1); Protein homeostasis > ubiquitin-proteasome system > ubiquitin-fold protein deconjugation > RUB deconjugation > COP9 signalosome complex > component CSN6 (1); Protein homeostasis > ubiquitin-proteasome system > ubiquitin-fold protein deconjugation > RUB deconjugation > COP9 signalosome complex > component CSN7 (3); Protein homeostasis > ubiquitin-proteasome system > ubiquitin-fold protein deconjugation > RUB deconjugation > COP9 signalosome complex > component CSN8 (2)

Protein homeostasis > ubiquitin-proteasome system > ubiquitin-fold protein deconjugation > RUB deconjugation > COP9 signalosome complex > component CSN1 (2):
- TAR375G0585
- TAR374G1595

Protein homeostasis > ubiquitin-proteasome system > ubiquitin-fold protein deconjugation > RUB deconjugation > COP9 signalosome complex > component CSN2 (1):
- TAR623G0430

Protein homeostasis > ubiquitin-proteasome system > ubiquitin-fold protein deconjugation > RUB deconjugation > COP9 signalosome complex > component CSN3 (1):
TAR371G0838

Protein homeostasis > ubiquitin-proteasome system > ubiquitin-fold protein deconjugation > RUB deconjugation > COP9 signalosome complex > component CSN4 (1):
TAR376G0296

Protein homeostasis > ubiquitin-proteasome system > ubiquitin-fold protein deconjugation > RUB deconjugation > COP9 signalosome complex > component CSN5 (1):
- TAR626G0400

Protein homeostasis > ubiquitin-proteasome system > ubiquitin-fold protein deconjugation > RUB deconjugation > COP9 signalosome complex > component CSN6 (1):
- TAR626G0831

Protein homeostasis > ubiquitin-proteasome system > ubiquitin-fold protein deconjugation > RUB deconjugation > COP9 signalosome complex > component CSN7 (3):
- TAR374G0382
- TAR375G0928
- TAR629G0358

Protein homeostasis > ubiquitin-proteasome system > ubiquitin-fold protein deconjugation > RUB deconjugation > COP9 signalosome complex > component CSN8 (2):
TAR376G0532, TAR381G0540
